phaeogem Chordaria linearis: UMP biosynthesis III
Organism: Chordaria linearis
5 reactions and 7 genes.

reaction | equation | compartment | EC | gene rule | PMID
CARBPSYN-RXN: Carbon-dioxide:L-glutamine amido-ligase (ADP-forming, | 2 ATP + L-glutamine + hydrogencarbonate + H2O => L-glutamate + carbamoyl phosphate + 2 ADP + phosphate + 2 H+ | cytosol | - | (C_linearis_contig24_6071_1) or (C_linearis_contig2_4762_1) or (C_linearis_contig7_14622_1) or (C_linearis_contig34_8858_1) or (C_linearis_contig67_14033_1) | -
ASPCARBTRANS-RXN: Carbamoyl-phosphate:L-aspartate carbamoyltransferase | L-aspartate + carbamoyl phosphate <=> H+ + N-carbamoyl-L-aspartate + phosphate | cytosol | - | (C_linearis_contig24_6071_1) or (C_linearis_contig7_14622_1) or (C_linearis_contig67_14033_1) | -
DIHYDROOROT-RXN: (S)-Dihydroorotate amidohydrolase | (S)-dihydroorotate + H2O <=> H+ + N-carbamoyl-L-aspartate | cytosol | - | (C_linearis_contig67_14033_1) or (C_linearis_contig7_14622_1) or (C_linearis_contig9_16542_1) or (C_linearis_contig24_6071_1) | -
OROPRIBTRANS-RXN: Orotidine-5'-phosphate:pyrophosphate phosphoribosyltransferase | orotidine 5'-phosphate + diphosphate <=> 5-phospho-α-D-ribose 1-diphosphate + orotate | cytosol | - | C_linearis_contig98_17129_1 | -
OROTPDECARB-RXN: Orotidine-5'-phosphate carboxy-lyase | H+ + orotidine 5'-phosphate => CO2 + UMP | cytosol | - | C_linearis_contig98_17129_1 | -